Organism: Rattus norvegicus (translated from human by orthology)

Regulation collected from pathway and interaction resources:
1. Foxp3 regulates transcription of [this gene product] [HTRIdb; PMID 20554955]

Target: Tmem132c
Identifier: F1LYB3